Carbapenem biosynthesis - Halioxenophilus aromaticivorans
KEGG pathway haro00332
Organism: Halioxenophilus aromaticivorans (Prokaryotes > Bacteria > other Gammaproteobacteria > Halioxenophilus)
Projected from a reference pathway through KEGG orthologs, so not all of it need apply to this organism.
Only part of this genome's gene assignments is listed here.
Class: Metabolism > Biosynthesis of other secondary metabolites

Reactions:
* L-Glutamate => L-Glutamyl 5-phosphate. ATP + L-Glutamate <=> ADP + L-Glutamyl 5-phosphate (R00239, EC 2.7.2.11). Catalysed by glutamate 5-kinase: proB (R50071_40940).
